# DNA replication - Chlamydia buteonis
KEGG pathway cbue03030
Organism: Chlamydia buteonis (Prokaryotes > Bacteria > Chlamydiota > Chlamydia)
Genes are placed on KEGG's reference pathway by orthology. The organism may not use every step.
Class: Genetic Information Processing > Replication and repair

A complex network of interacting proteins and enzymes is required for DNA replication. Generally, DNA replication follows a multistep enzymatic pathway. At the DNA replication fork, a DNA helicase (DnaB or MCM complex) precedes the DNA synthetic machinery and unwinds the duplex parental DNA in cooperation with the SSB or RPA. On the leading strand, replication occurs continuously in a 5 to 3 direction, whereas on the lagging strand, DNA replication occurs discontinuously by synthesis and joining of short Okazaki fragments. In prokaryotes, the leading strand replication apparatus consists of a DNA polymerase (pol III core), a sliding clamp (beta), and a clamp loader (gamma delta complex). The DNA primase (DnaG) is needed to form RNA primers. Normally, during replication of the lagging-strand DNA template, an RNA primer is removed either by an RNase H or by the 5 to 3 exonuclease activity of DNA pol I, and the DNA ligase joins the Okazaki fragments. In eukaryotes, three DNA polymerases (alpha, delta, and epsilon) have been identified. DNA primase forms a permanent complex with DNA polymerase alpha. PCNA and RFC function as a clamp and a clamp loader. FEN 1 and RNase H1 remove the RNA from the Okazaki fragments and DNA ligase I joins the DNA.

Genes:
* HBN95_03590: DNA polymerase III subunit epsilon [K02342; EC 2.7.7.7]
* HBN95_05085: DNA polymerase III subunit epsilon [K02342; EC 2.7.7.7]
* dnaE (HBN95_00075): DNA polymerase III subunit alpha [K02337; EC 2.7.7.7]
* HBN95_02965: DNA polymerase III subunit delta' [K02343; EC 2.7.7.7]
* dnaX (HBN95_03830): DNA polymerase III subunit gamma/tau [K02343; EC 2.7.7.7]
* HBN95_03445: hypothetical protein [K02340; EC 2.7.7.7]
* HBN95_03280: DNA polymerase III subunit beta [K02338; EC 2.7.7.7]
* dnaB (HBN95_04880): replicative DNA helicase [K02314; EC 5.6.2.3]
* HBN95_01420: DNA primase [K02316; EC 2.7.7.101]
* HBN95_03460: single-stranded DNA-binding protein [K03111]
* HBN95_02305: ribonuclease HII [K03470; EC 3.1.26.4]
* HBN95_04010: ribonuclease HIII [K03471; EC 3.1.26.4]
* ligA (HBN95_02470): NAD-dependent DNA ligase LigA [K01972; EC 6.5.1.2]
